Target: Il33
Organism: Mus musculus (translated from human by orthology)
Evidence: text mining, prediction, high-throughput screens or automatic expansion of pathway diagrams; not curated as such by hand
Identifier: Q8BVZ5
Protein name: Interleukin-33

Text-mined or predicted regulation:
1. Nfil3 (Nuclear factor interleukin-3-regulated protein) induces transcription of Il33 [ExTRI; PMID 24337373]
2. Rela (Transcription factor p65) induces transcription of Il33 [ExTRI; PMID 22708120]
3. Transcription factors without a cited paper, each regulates transcription of Il33: Cebpa, Foxa1, Gata2, Hnf4a, Runx1, Stat1, Tal1, Tfap2c, Tp53 [PAZAR, DoRothEA confidence D]; Ctcf [ENCODE-distal, PAZAR, DoRothEA confidence D]; Ep300 [ENCODE-distal]; Prdm1 [ReMap, DoRothEA confidence D]; Tcf4 [ARACNe-GTEx, ReMap, DoRothEA confidence C]